# A0A3L6ER10
Organism: Zea mays

Receptors in cell-cell communication lists:
1. A0A1D6K6W2: listed by PlantPhoneDB; from orthologs
2. A0A1D6K6W3: listed by PlantPhoneDB; from orthologs
3. A0A1D6K6W4: listed by PlantPhoneDB; from orthologs
4. A0A317YIW0: listed by PlantPhoneDB; from orthologs